# Glyoxylate and dicarboxylate metabolism - Radiobacillus deserti
KEGG pathway aqt00630
Organism: Radiobacillus deserti (Prokaryotes > Bacteria > Bacilli > Radiobacillus)
Derived from the reference map by orthology, which does not show that the pathway is active here.
Class: Metabolism > Carbohydrate metabolism

## Reactions
  (R)-3-Hydroxybutanoyl-CoA => Crotonoyl-CoA. (R)-3-Hydroxybutanoyl-CoA <=> Crotonoyl-CoA + H2O (R03027, EC 4.2.1.55). Catalysed by 3-hydroxybutyryl-CoA dehydratase: FN924_11945.
  (2S)-Ethylmalonyl-CoA <=> (2R)-Ethylmalonyl-CoA (R09979, EC 5.1.99.1). Catalysed by methylmalonyl-CoA/ethylmalonyl-CoA epimerase: FN924_06740.
  (S)-Methylmalonyl-CoA => (R)-Methylmalonyl-CoA. (R)-Methylmalonyl-CoA <=> (S)-Methylmalonyl-CoA (R02765, EC 5.1.99.1). Catalysed by methylmalonyl-CoA/ethylmalonyl-CoA epimerase: FN924_06740.
  2-Phosphoglycolate => Glycolate. 2-Phosphoglycolate + H2O <=> Glycolate + Orthophosphate (R01334, EC 3.1.3.18). Catalysed by phosphoglycolate phosphatase: FN924_15355, FN924_08835.
  Glycolate + Oxygen <=> Glyoxylate + Hydrogen peroxide (R00475, EC 1.1.3.15). Catalysed by glycolate dehydrogenase FAD-linked subunit: glcD (FN924_15100); glycolate dehydrogenase iron-sulfur subunit: FN924_15105.
  Hydrogen peroxide => Oxygen. 2 Hydrogen peroxide <=> Oxygen + 2 H2O (R00009, EC 1.11.1.6). Catalysed by catalase: FN924_17365, FN924_01740.
  Glycine => L-Serine. 5,10-Methylenetetrahydrofolate + Glycine + H2O <=> Tetrahydrofolate + L-Serine (R00945, EC 2.1.2.1). Catalysed by glycine hydroxymethyltransferase: FN924_16705.
  Hydroxypyruvate => D-Glycerate. D-Glycerate + NAD+ <=> Hydroxypyruvate + NADH + H+ (R01388, EC 1.1.1.26). Catalysed by glyoxylate reductase: FN924_12760.
  Glycine => Ammonia. Glycine + Tetrahydrofolate + NAD+ <=> 5,10-Methylenetetrahydrofolate + Ammonia + CO2 + NADH + H+ (R01221, EC 1.4.1.27). Catalysed by glycine cleavage system P protein (glycine dehydrogenase) subunit 1: FN924_10515; glycine cleavage system P protein (glycine dehydrogenase) subunit 2: FN924_10510; dihydrolipoyl dehydrogenase: lpdA (FN924_07600), lpdA (FN924_10315); glycine cleavage system T protein (aminomethyltransferase): gcvT (FN924_10520); glycine cleavage system H protein: gcvH (FN924_12915).
  Acetyl-CoA + Oxaloacetate <=> Citrate. Citrate + CoA <=> Acetyl-CoA + H2O + Oxaloacetate (R00351, EC 2.3.3.1, 2.3.3.5). Catalysed by citrate synthase: FN924_01810, citZ (FN924_11960).
  (S)-Malate <=> Oxaloacetate. (S)-Malate + NAD+ <=> Oxaloacetate + NADH + H+ (R00342, EC 1.1.1.37). Catalysed by malate dehydrogenase: mdh (FN924_11950).
  Glycolate => Glyoxylate. Glycolate + Acceptor <=> Glyoxylate + Reduced acceptor (R00476, EC 1.1.99.14). Catalysed by glycolate dehydrogenase FAD-linked subunit: glcD; glycolate dehydrogenase iron-sulfur subunit: FN924_15105.
  Glycolate <=> Glyoxylate. Glycolate + NAD+ <=> Glyoxylate + NADH + H+ (R00717, EC 1.1.1.26). Catalysed by glyoxylate reductase: FN924_12760.
  L-Glutamate => L-Glutamine. ATP + L-Glutamate + Ammonia <=> ADP + Orthophosphate + L-Glutamine (R00253, EC 6.3.1.2). Catalysed by glutamine synthetase: glnA (FN924_08860).
  D-Glycerate => 2-Phospho-D-glycerate. D-Glycerate + ATP <=> 2-Phospho-D-glycerate + ADP (R08572, EC 2.7.1.165). Catalysed by glycerate 2-kinase: FN924_14920.
  Acetate => Acetyl-CoA. ATP + Acetate + CoA <=> AMP + Diphosphate + Acetyl-CoA (R00235, EC 6.2.1.1). Catalysed by acetyl-CoA synthetase: acsA (FN924_14085), FN924_03540, acsA (FN924_00140).
  4-Hydroxy-2-oxoglutarate <=> Pyruvate + Glyoxylate (R00470, EC 4.1.3.42). Catalysed by 2-dehydro-3-deoxyphosphogluconate aldolase / (4S)-4-hydroxy-2-oxoglutarate aldolase: FN924_17900.
  N-Formylderivatives => Formate. 10-Formyltetrahydrofolate + H2O <=> Formate + Tetrahydrofolate (R00944, EC 3.5.1.10). Catalysed by formyltetrahydrofolate deformylase: purU (FN924_17525).

## Compounds on the reference map, across all species
Oxygen; CO2; Ammonia; Pyruvate; Acetyl-CoA; L-Glutamate; 2-Oxoglutarate; Hydrogen peroxide; Acetate; Oxaloacetate; Glycine; Succinate; Glyoxylate; Formate; L-Glutamine; L-Serine; Succinyl-CoA; Propanoyl-CoA; Glycerone phosphate; Butanoyl-CoA; (S)-Malate; Citrate; Glycolate; Hydroxypyruvate; 3-Phospho-D-glycerate; Oxalate; D-Glycerate; Glycolaldehyde; Isocitrate; Oxalyl-CoA; Acetoacetyl-CoA; cis-Aconitate; meso-Tartaric acid; 2-Phospho-D-glycerate; (S)-Methylmalonyl-CoA; Formyl-CoA; Crotonoyl-CoA; Pentanoyl-CoA; (R,R)-Tartaric acid; Dihydroxyfumarate; 2-Phosphoglycolate; 4-Hydroxy-2-oxoglutarate; 2-Hydroxy-3-oxopropanoate; D-Ribulose 1,5-bisphosphate; (R)-Methylmalonyl-CoA; Ethylene glycol; Mesaconate; 3-Ethylmalate; 3-Oxalomalate; 3-Propylmalate; Formyl phosphate; 2-Hydroxy-3-oxoadipate; 2-Hydroxy-3-oxosuccinate; trans-2,3-Epoxysuccinate; (R)-3-Hydroxybutanoyl-CoA; L-threo-3-Methylaspartate; L-Malyl-CoA; L-erythro-3-Methylmalyl-CoA; 2-Methylfumaryl-CoA; N-Formylderivatives; (2S)-Ethylmalonyl-CoA; (2S)-Methylsuccinyl-CoA; (2R)-Ethylmalonyl-CoA; D-Ribulose 1-phosphate

## Modules complete in this genome
  Glycine cleavage system (M00621)

## Related pathways
  Glycolysis / Gluconeogenesis; Citrate cycle (TCA cycle); Pentose phosphate pathway; Ascorbate and aldarate metabolism; Fatty acid degradation; Purine metabolism; Alanine, aspartate and glutamate metabolism; Glycine, serine and threonine metabolism; Pyruvate metabolism; Carbon fixation by Calvin cycle; Vitamin B6 metabolism; Nitrogen metabolism
